Vesicle trafficking > post-Golgi trafficking > vesicle tethering > RAB5-RAB7-dependent pathway > small GTPase (RAB5)
Avicennia marina, MapMan bin assignment (PLAZA 5.0)

Identifier: 22.3.4.5.1
Parent bin: Vesicle trafficking > post-Golgi trafficking > vesicle tethering > RAB5-RAB7-dependent pathway

Genes assigned to this bin (4):
MSTRG.16327, MSTRG.3667, MSTRG.385, MSTRG.7580
